UDP-N-acetyl-alpha-D-glucosamine biosynthesis in Deinococcus peraridilitoris DSM 19664

Class: Nucleotide-sugar biosynthesis. Proteins placed by automatic annotation (unreviewed entries).

Sub-pathway: UDP-N-acetyl-alpha-D-glucosamine from N-acetyl-alpha-D-glucosamine 1-phosphate
Step 1 of 1: UDP-N-acetylglucosamine diphosphorylase (EC 2.7.7.23); glucosamine-1-phosphate N-acetyltransferase (EC 2.3.1.157). Genes: glmU (Deipe_0563, K9ZWZ3)
  N-acetyl-alpha-D-glucosamine 1-phosphate + UTP + H(+) = UDP-N-acetyl-alpha-D-glucosamine + diphosphate [RHEA:13509]
  alpha-D-glucosamine 1-phosphate + acetyl-CoA = N-acetyl-alpha-D-glucosamine 1-phosphate + CoA + H(+) [RHEA:13725]
